Threonine and Lysine Metabolism in Desulfonatronum thiosulfatophilum ASO4 2
Subsystem of EMBL GEMs Desulfonatronum thiosulfatophilum ASO4 2, a genome-scale metabolic model of Desulfonatronum thiosulfatophilum ASO4 2. It holds 13 reactions and 14 genes.
The model file names no subsystems; reactions are grouped by the subsystem or pathway that their identifiers have in BiGG, VMH, KEGG or MetaCyc, so a group may be only a fragment of its pathway.

reaction | equation | compartment | EC | gene rule | PMID
ASPK: Aspartate kinase | L-Aspartate + ATP ⇌ 4-Phospho-L-aspartate + ADP | cytosol | 2.7.2.4 | WP_092119320.1 or WP_092121072.1 | -
ASAD: Aspartate-semialdehyde dehydrogenase | L-Aspartate 4-semialdehyde + NADP+ + Phosphate ⇌ 4-Phospho-L-aspartate + H+ + NADPH | cytosol | 1.2.1.11 | WP_092121625.1 | -
ATHRDHr: L-allo-threonine dehydrogenase | L-Allo-threonine + NADP+ ⇌ L-2-Amino-3-oxobutanoate + H+ + NADPH | cytosol | 1.1.1.381 | WP_092117658.1 | -
HSDy: Homoserine dehydrogenase (NADPH) | L-Homoserine + NADP+ ⇌ L-Aspartate 4-semialdehyde + H+ + NADPH | cytosol | 1.1.1.3 | WP_092120557.1 | -
DHDPS: Dihydrodipicolinate synthase | L-Aspartate 4-semialdehyde + Pyruvate → 2,3-Dihydrodipicolinate + H+ + 2 H2O | cytosol | - | WP_092118341.1 | -
DHDPRy: Dihydrodipicolinate reductase (NADPH) | 2,3-Dihydrodipicolinate + H+ + NADPH → NADP+ + 2,3,4,5-Tetrahydrodipicolinate | cytosol | 1.3.1.26 | WP_092115964.1 | -
THDPS: Tetrahydrodipicolinate succinylase | H2O + Succinyl-CoA + 2,3,4,5-Tetrahydrodipicolinate → CoA + N-Succinyl-2-L-amino-6-oxoheptanedioate | cytosol | 2.3.1.117 | WP_092123434.1 | -
SDPTA: Succinyldiaminopimelate transaminase | 2-Oxoglutarate + N-Succinyl-LL-2,6-diaminoheptanedioate ⇌ L-Glutamate + N-Succinyl-2-L-amino-6-oxoheptanedioate | cytosol | 2.6.1.17 | WP_092119618.1 or WP_092120860.1 | -
HSK: Homoserine kinase | ATP + L-Homoserine → ADP + H+ + O-Phospho-L-homoserine | cytosol | 2.7.1.39 | - | -
THRS: Threonine synthase | H2O + O-Phospho-L-homoserine → Phosphate + L-Threonine | cytosol | 4.2.3.1 | WP_092116817.1 or WP_092121248.1 | -
SDPDS: Succinyl-diaminopimelate desuccinylase | H2O + N-Succinyl-LL-2,6-diaminoheptanedioate → LL-2,6-Diaminoheptanedioate + Succinate | cytosol | 3.5.1.18 | - | -
DAPE: Diaminopimelate epimerase | LL-2,6-Diaminoheptanedioate ⇌ Meso-2,6-Diaminoheptanedioate | cytosol | 5.1.1.7 | WP_092118344.1 | -
DAPDC: Diaminopimelate decarboxylase | Meso-2,6-Diaminoheptanedioate + H+ → CO2 + L-Lysine | cytosol | 4.1.1.20 | WP_092119647.1 | -

Genes: WP_092121625.1, WP_092119320.1, WP_092121072.1, WP_092117658.1, WP_092119647.1, WP_092118344.1, WP_092115964.1, WP_092118341.1, WP_092120557.1, WP_092119618.1, WP_092120860.1, WP_092123434.1, WP_092116817.1, WP_092121248.1